# Glycolate and Glyoxylate Degradation II (PW556245)

Organism: Bradyrhizobium japonicum USDA 6
Category: Metabolic
Propagated by homology from PW002021

## Summary
Oxaloglycolate (2-Hydroxy-3-oxosuccinate) interacts with a tartrate dehydrogenase resulting in a L-tartrate. L-tartrate then interacts with tartrate dehydrogenase resulting in a Oxaloacetate. Oxaloacetate and acetyl-coa interact to result in a citrate which is processed by a aconitate hydratase resulting in a cis-Aconitate and further more into a isocitrate which will eventually be procressed into a glyoxylic acid. Glyoxylic acid can either be metabolized into L-malic acid by a reaction with acetyl-CoA and Water through a malate synthase G which also releases hydrogen ion and Coenzyme A. L-malic acid is then incorporated into the TCA cycle. Glyoxylic acid can also be metabolized by glyoxylate carboligase, releasing a carbon dioxide and tartronate semialdehyde. The latter compound is then reduced by an NADH driven tartronate semialdehyde reductase 2 resulting in glyceric acid. Glyceric acid is phosphorylated by a glycerate kinase 2 resulting in a 3-phosphoglyceric acid. This compound is then integrated into various other pathways: cysteine biosynthesis, serine biosynthesis and glycolysis and pyruvate dehydrogenase.

## Reactions among these elements
1. Oxalacetic acid => Citric acid

## Proteins
Pyruvate dehydrogenase

## Genes in the diagram
thrA

## Compounds and other labels in the diagram
2-Hydroxy-3-oxosuccinate; 3-Phosphoglyceric acid; Acetyl-CoA; Adenosine diphosphate; Adenosine triphosphate; Carbon dioxide; cis-Aconitic acid; Citric acid; Coenzyme A; Glyceric acid; Glyoxylic acid; Hydrogen Ion; Isocitric acid; L-Malic acid; Magnesium; NAD; NADH; Oxalacetic acid; Succinic acid; Tartaric acid; Tartronate semialdehyde; Water